Organism: Roseiconus nitratireducens. Proteins placed by automatic annotation (unreviewed entries).

Sub-pathway: AMP from ADP
Step 1 of 1: adenylate kinase (EC 2.7.4.3). Genes: adk (FYK55_21545, A0A5M6D1P6)
  AMP + ATP = 2 ADP [RHEA:12973]

Sub-pathway: AMP from adenine
Step 1 of 1: adenine phosphoribosyltransferase (EC 2.4.2.7). Genes: apt (FYK55_10730, A0A5M6D811)
  AMP + diphosphate = 5-phospho-alpha-D-ribose 1-diphosphate + adenine [RHEA:16609]

Not placed at a step:
Other members. Genes: FYK55_20750 (A0A5M6CZ93)

Pathway: AMP biosynthesis via salvage pathway (purine metabolism) in Roseiconus nitratireducens.
